Wybutosine-tRNA(Phe) biosynthesis in Lynx canadensis

Class: tRNA modification. Proteins placed by automatic annotation (unreviewed entries).

Member: tRNA 4-demethylwyosine synthase (AdoMet-dependent) (EC 4.1.3.44). Genes: LOC115503973 (A0A667HSQ3)
  N(1)-methylguanosine(37) in tRNA(Phe) + pyruvate + S-adenosyl-L-methionine = 4-demethylwyosine(37) in tRNA(Phe) + 5'-deoxyadenosine + L-methionine + CO2 + H2O [RHEA:36347]
Member: tRNA(Phe) 7-[(3-amino-3-carboxypropyl)-4-demethylwyosine(37)-N(4)]-methyltransferase (EC 2.1.1.282). Genes: TYW3 (A0A667GP86)
  4-demethyl-7-[(3S)-3-amino-3-carboxypropyl]wyosine(37) in tRNA(Phe) + S-adenosyl-L-methionine = 7-[(3S)-3-amino-3-carboxypropyl]wyosine(37) in tRNA(Phe) + S-adenosyl-L-homocysteine + H(+) [RHEA:36635]
